Organism: Humibacter BT305, genome GCA_003347035.1 (Actinomycetota); 6 of 16 orthologous groups of one pathway present.

- RpoA, DNA-directed RNA polymerase, alpha subunit/40 kD subunit (COG0202): DVJ78_16025 (AXH36718.1, 329 aa)
- RpoB, DNA-directed RNA polymerase, beta subunit/140 kD subunit (COG0085): DVJ78_16295 (AXH36765.1, 1162 aa)
- RpoC, DNA-directed RNA polymerase, beta' subunit/160 kD subunit (COG0086): DVJ78_16290 (AXH36764.1, 1292 aa)
- RpoD, DNA-directed RNA polymerase, sigma subunit (sigma70/sigma32) (COG0568): DVJ78_03170 (AXH34546.1, 326 aa), DVJ78_11160 (AXH35889.1, 435 aa)
- RpoE, DNA-directed RNA polymerase specialized sigma subunit, sigma24 family (COG1595): DVJ78_02145 (AXH34379.1, 189 aa), DVJ78_08700 (AXH35476.1, 175 aa), DVJ78_08810 (AXH35493.1, 168 aa), DVJ78_10325 (AXH37293.1, 212 aa), DVJ78_12540 (AXH36131.1, 185 aa), DVJ78_12595 (AXH36142.1, 200 aa), DVJ78_17000 (AXH36881.1, 617 aa)
- RpoZ, DNA-directed RNA polymerase, subunit K/omega (COG1758): DVJ78_11525 (AXH35953.1, 86 aa)
Not found in this genome: RpoE (COG3343), RpoEps (COG5503), RpoF (COG1460), RpoN (COG1508), FliA (COG1191), RPB5 (COG2012), RPB7 (COG1095), RPB9 (COG1594), RPB11 (COG1761), RPC10 (COG1996)

Pathway or system: RNA polymerase.
